DNA damage response > DNA damage sensing and signalling > DNA damage checkpoint activation > 9-1-1 DNA damage sensor complex > component HUS1
Helianthus annuus, MapMan bin assignment (PLAZA 5.0)

Identifier: 14.1.3.2.3
Parent bin: DNA damage response > DNA damage sensing and signalling > DNA damage checkpoint activation > 9-1-1 DNA damage sensor complex

Genes assigned to this bin (1):
- HanXRQChr16g0500351
